Organism: Brachypodium distachyon
Source: MapMan bin assignment (PLAZA 5.0)

Genes assigned to this bin (1):
- LOC100833758 (general transcription factor IIH subunit 2)

MapMan bin: RNA biosynthesis > RNA polymerase II-dependent transcription > transcription initiation > TFIIh basal transcription factor complex > core module > component SSL1
Identifier: 15.3.3.5.1.2
Parent bin: RNA biosynthesis > RNA polymerase II-dependent transcription > transcription initiation > TFIIh basal transcription factor complex > core module
